DTTP biosynthesis in Asticcacaulis taihuensis

Class: Pyrimidine metabolism. Proteins placed by automatic annotation (unreviewed entries).

Member: thymidylate synthase (EC 2.1.1.45). Genes: thyA (SAMN02927928_1531, A0A1G4QW21)
  dUMP + (6R)-5,10-methylene-5,6,7,8-tetrahydrofolate = 7,8-dihydrofolate + dTMP [RHEA:12104]
